RGS22
Organism: Homo sapiens
Evidence: text mining, prediction, high-throughput screens or automatic expansion of pathway diagrams; not curated as such by hand
Identifier: Q8NE09
Protein name: Regulator of G protein signaling 22

Text-mined or predicted regulation:
1. Transcription factors without a cited paper, each regulates transcription of RGS22: AHR, NCOA3 [ReMap, DoRothEA confidence D]; CEBPA, CTCF, FOS, FOXA1, GATA3, SOX2, STAT1, TFAP2C [PAZAR, DoRothEA confidence D]